# alpha-Linolenic acid metabolism - Thermomonas carbonis
KEGG pathway tcn00592
Organism: Thermomonas carbonis (Prokaryotes > Bacteria > other Gammaproteobacteria > Thermomonas)
Projected from a reference pathway through KEGG orthologs, so not all of it need apply to this organism.
Class: Metabolism > Lipid metabolism

Reactions
3-Oxo-OPC8-CoA => OPC6-CoA. OPC6-CoA + Acetyl-CoA <=> CoA + 3-Oxo-OPC8-CoA (R07891, EC 2.3.1.16). Catalysed by acetyl-CoA acyltransferase: H9L16_13485.
3-Oxo-OPC6-CoA => OPC4-CoA. OPC4-CoA + Acetyl-CoA <=> CoA + 3-Oxo-OPC6-CoA (R07895, EC 2.3.1.16). Catalysed by acetyl-CoA acyltransferase: H9L16_13485.
3-Oxo-OPC4-CoA => (+)-7-Isojasmonic acid CoA. (+)-7-Isojasmonic acid CoA + Acetyl-CoA <=> CoA + 3-Oxo-OPC4-CoA (R07899, EC 2.3.1.16). Catalysed by acetyl-CoA acyltransferase: H9L16_13485.
